Glycosylphosphatidylinositol-anchor biosynthesis in Saccharopolyspora gloriosae

Class: Glycolipid biosynthesis. Proteins placed by automatic annotation (unreviewed entries).

Other members. Genes: BJ969_005457 (A0A840NSW4)
